Pathway: Selenocompound metabolism - Pseudomonas savastanoi pv. phaseolicola 1448A
KEGG pathway psp00450
Organism: Pseudomonas savastanoi pv. phaseolicola 1448A (Prokaryotes > Bacteria > other Gammaproteobacteria > Pseudomonas)
Projected from a reference pathway through KEGG orthologs, so not all of it need apply to this organism.
Class: Metabolism > Metabolism of other amino acids

Reactions
* Selenate => Adenylyl selenate. ATP + Selenate <=> Diphosphate + Adenylyl selenate (R04929, EC 2.7.7.4). Catalysed by bifunctional enzyme CysN/CysC: cysNC (PSPPH_4132); sulfate adenylyltransferase subunit 2: cysD (PSPPH_4133).
* L-Selenocystathionine => Selenohomocysteine. L-Selenocystathionine + H2O <=> Selenohomocysteine + Ammonia + Pyruvate (R04941, EC 4.4.1.13). Catalysed by cysteine-S-conjugate beta-lyase: metC (PSPPH_0602).
* Selenohomocysteine => L-Selenomethionine. Selenohomocysteine + 5-Methyltetrahydropteroyltri-L-glutamate <=> L-Selenomethionine + Tetrahydropteroyltri-L-glutamate (R09365, EC 2.1.1.13). Catalysed by 5-methyltetrahydrofolate--homocysteine methyltransferase: metH (PSPPH_2620).
* L-Selenomethionine => Selenomethionyl-tRNA(Met). ATP + L-Selenomethionine + tRNA(Met) <=> AMP + Diphosphate + Selenomethionyl-tRNA(Met) (R04773, EC 6.1.1.10). Catalysed by methionyl-tRNA synthetase: metG (PSPPH_1378), mets (PSPPH_2412).
